XMP biosynthesis via de novo pathway in Flavobacterium haoranii

Class: Purine metabolism. Proteins placed by automatic annotation (unreviewed entries).

Sub-pathway: XMP from IMP
Step 1 of 1: IMP dehydrogenase (EC 1.1.1.205). Genes: guaB (SAMN05444337_2601, A0A1M6M2I1)
  IMP + NAD(+) + H2O = XMP + NADH + H(+) [RHEA:11708]
